Galactose metabolism in Corynebacteriumruchotii ATCC 14266
Subsystem of AGORA2 Corynebacteriumruchotii ATCC 14266, a genome-scale metabolic model of Corynebacteriumruchotii ATCC 14266, version 2.01. It holds 3 reactions and 5 genes.
Reactions are grouped by the subsystem they have in other AGORA2 strains.

- ATP + D-Galactose → ADP + D-galactopyranose 1-phosphate + H+ in the cytoplasm. Galactokinase (EC 2.7.1.6), encoded by HMPREF0299_RS07915.
- D-Glucose 1-phosphate + H+ + UTP ⇌ Diphosphate + UDPglucose in the cytoplasm. UTP-Glucose-1-Phosphate Uridylyltransferase (EC 2.7.7.9), encoded by HMPREF0299_RS12205.
- UDPglucose ⇌ UDP-D-galactose(2-) in the cytoplasm. UDPglucose 4-Epimerase (EC 5.1.3.2), encoded by HMPREF0299_RS00710 or HMPREF0299_RS06465 or HMPREF0299_RS01195.

Genes: HMPREF0299_RS07915, HMPREF0299_RS12205, HMPREF0299_RS00710, HMPREF0299_RS06465, HMPREF0299_RS01195